# Streptomycin biosynthesis - Sinomonas cyclohexanicum
KEGG pathway ccyc00521
Organism: Sinomonas cyclohexanicum (Prokaryotes > Bacteria > Actinomycetota > Sinomonas)
Projected from a reference pathway through KEGG orthologs, so not all of it need apply to this organism.
Class: Metabolism > Biosynthesis of other secondary metabolites

[dTDP-L-Rha biosynthesis, Glc-1P => dTDP-L-Rha (module M00793, complete in this genome)]
1. D-Glucose 1-phosphate => dTDP-glucose. dTTP + D-Glucose 1-phosphate <=> Diphosphate + dTDP-glucose (R02328, EC 2.7.7.24). Catalysed by glucose-1-phosphate thymidylyltransferase: SCMU_26040.
2. dTDP-glucose => dTDP-4-oxo-6-deoxy-D-glucose. dTDP-glucose <=> dTDP-4-oxo-6-deoxy-D-glucose + H2O (R06513, EC 4.2.1.46). Catalysed by dTDP-glucose 4,6-dehydratase: SCMU_26030.
3. dTDP-4-oxo-6-deoxy-D-glucose <=> dTDP-4-dehydro-beta-L-rhamnose (R06514, EC 5.1.3.13). Catalysed by dTDP-4-dehydrorhamnose 3,5-epimerase/reductase: SCMU_26020.
4. dTDP-4-dehydro-beta-L-rhamnose => dTDP-L-rhamnose. dTDP-L-rhamnose + NADP+ <=> dTDP-4-dehydro-beta-L-rhamnose + NADPH + H+ (R02777, EC 1.1.1.133). Catalysed by dTDP-4-dehydrorhamnose 3,5-epimerase/reductase: SCMU_26020.

[Further reactions]
  D-Glucose 1-phosphate <=> D-Glucose 6-phosphate (R08639, EC 5.4.2.2). Catalysed by phosphoglucomutase: SCMU_02890.
  D-Glucose 6-phosphate <=> 1D-myo-Inositol 3-phosphate (R07324, EC 5.5.1.4). Catalysed by myo-inositol-1-phosphate synthase: SCMU_28540.
  1D-myo-Inositol 3-phosphate => myo-Inositol. 1D-myo-Inositol 3-phosphate + H2O <=> myo-Inositol + Orthophosphate (R01187, EC 3.1.3.25). Catalysed by myo-inositol-1(or 4)-monophosphatase: SCMU_08810, SCMU_13600.
  myo-Inositol => 2,4,6/3,5-Pentahydroxycyclohexanone. myo-Inositol + NAD+ <=> 2,4,6/3,5-Pentahydroxycyclohexanone + NADH + H+ (R01183, EC 1.1.1.18). Catalysed by myo-inositol 2-dehydrogenase / D-chiro-inositol 1-dehydrogenase: iolG_1 (SCMU_09370), iolG_2 (SCMU_09450), SCMU_09560, SCMU_09610.
  D-Glucose => D-Glucose 6-phosphate. ATP + D-Glucose <=> ADP + D-Glucose 6-phosphate (R00299, EC 2.7.1.2). Catalysed by glucokinase: SCMU_07070, SCMU_17570.

[Modules complete in this genome]
  dTDP-L-Rha biosynthesis, Glc-1P => dTDP-L-Rha (M00793)
